Siroheme biosynthesis in Thalassospira profundimaris

Class: Porphyrin-containing compound metabolism. Proteins placed by automatic annotation (unreviewed entries).

Sub-pathway: sirohydrochlorin from precorrin-2
Step 1 of 1: precorrin-2 dehydrogenase (EC 1.3.1.76). Genes: TH30_11360 (A0A367WW97)
  precorrin-2 + NAD(+) = sirohydrochlorin + NADH + 2 H(+) [RHEA:15613]

Not placed at a step:
Other members. Genes: TH30_15790 (A0A367WS66), TH30_10985 (A0A367WYU0), TH30_01050 (A0A367X655), TH25_07740 (A0A367XGX3), TH25_00100 (A0A367XL13)
